Various types of N-glycan biosynthesis - Kwoniella dendrophila
KEGG pathway kep00513
Organism: Kwoniella dendrophila (Eukaryotes > Fungi > Basidiomycetes > Tremellomycetes)
Projected from a reference pathway through KEGG orthologs, so not all of it need apply to this organism.
Class: Metabolism > Glycan biosynthesis and metabolism

N-glycan biosynthesis, high-mannose type (module M00074, partly present)
1) (Glc)2 (GlcNAc)2 (Man)9 (Asn)1 => (Glc)1 (GlcNAc)2 (Man)9 (Asn)1. H2O + G00171 <=> D-Glucose + G00010 (R05980, EC 3.2.1.207). Catalysed by mannosyl-oligosaccharide alpha-1,3-glucosidase: L201_004766 (91095436).
2) (Glc)1 (GlcNAc)2 (Man)9 (Asn)1 => (GlcNAc)2 (Man)9 (Asn)1. H2O + G00010 <=> D-Glucose + G00011 (R05981, EC 3.2.1.207). Catalysed by mannosyl-oligosaccharide alpha-1,3-glucosidase: L201_004766.
3) (GlcNAc)2 (Man)9 (Asn)1 => (GlcNAc)2 (Man)8 (Asn)1. H2O + G00011 <=> D-Mannose + G10694 (R06722, EC 3.2.1.209). Catalysed by endoplasmic reticulum Man9GlcNAc2 1,2-alpha-mannosidase: L201_005800 (91096470).
4) (GlcNAc)2 (Man)8 (Asn)1 => (GlcNAc)2 (Man)5 (Asn)1. G10694 + 3 H2O <=> G00012 + 3 D-Mannose (R12479, EC 3.2.1.113). Catalysed by mannosyl-oligosaccharide alpha-1,2-mannosidase: L201_004610 (91095280).
5) (GlcNAc)2 (Man)5 (Asn)1 => (GlcNAc)2 (Man)9 (Asn)1. GDP-D-mannose + G10694 <=> GDP + G01813 (R08599, EC 2.4.1.232). Catalysed by alpha 1,6-mannosyltransferase: L201_003371 (91094041), L201_005956 (91096626), L201_007037 (91097706).

Further reactions
  (Glc)3 (GlcNAc)2 (Man)9 (PP-Dol)1 + Protein asparagine => Dolichyl diphosphate + (Glc)3 (GlcNAc)2 (Man)9 (Asn)1. Protein asparagine + G00008 <=> Dolichyl diphosphate + G00009 (R05976, EC 2.4.99.18). Catalysed by dolichyl-diphosphooligosaccharide---protein glycosyltransferase: L201_006859 (91097528); dolichyl-diphosphooligosaccharide---protein glycosyltransferase subunit 1 (ribophorin I): L201_001733 (91092405); dolichyl-diphosphooligosaccharide---protein glycosyltransferase subunit 2 (ribophorin II): L201_001040 (91091712); dolichyl-diphosphooligosaccharide---protein glycosyltransferase subunit DAD1/OST2: L201_005100 (91095770); dolichyl-diphosphooligosaccharide---protein glycosyltransferase subunit 3/6: L201_004653 (91095323); dolichyl-diphosphooligosaccharide---protein glycosyltransferase subunit DDOST/WBP1: L201_000848 (91091520).
  UDP-N-acetyl-D-glucosamine + N-Acetyl-D-glucosaminyldiphosphodolichol <=> UDP + N,N'-Chitobiosyldiphosphodolichol (R05970, EC 2.4.1.141). Catalysed by beta-1,4-N-acetylglucosaminyltransferase: L201_004640 (91095310); beta-1,4-N-acetylglucosaminyltransferase: L201_006467 (91097136).
  GDP-D-mannose + N,N'-Chitobiosyldiphosphodolichol <=> GDP + G00003 (R05972, EC 2.4.1.142). Catalysed by beta-1,4-mannosyltransferase: L201_005831 (91096501).
  GDP-D-mannose + G00003 <=> GDP + G00004 (R05973, EC 2.4.1.132). Catalysed by alpha-1,3/alpha-1,6-mannosyltransferase: L201_001868 (91092540).
  G00005 + GDP-D-mannose <=> G10526 + GDP (R06127, EC 2.4.1.131). Catalysed by alpha-1,2-mannosyltransferase: L201_001805 (91092477).
  G10526 + GDP-D-mannose <=> G00006 + GDP (R06128, EC 2.4.1.131). Catalysed by alpha-1,2-mannosyltransferase: L201_001805.
  GDP-D-mannose + G00004 <=> GDP + G00005 (R06238, EC 2.4.1.257). Catalysed by alpha-1,3/alpha-1,6-mannosyltransferase: L201_001868.
  Dolichyl phosphate D-mannose + G00006 <=> Dolichyl phosphate + G10595 (R06258, EC 2.4.1.258). Catalysed by alpha-1,3-mannosyltransferase: L201_004049 (91094719).
  Dolichyl phosphate D-mannose + G10596 <=> Dolichyl phosphate + G10597 (R06260, EC 2.4.1.260). Catalysed by alpha-1,6-mannosyltransferase: L201_001121 (91091793).
  Dolichyl phosphate D-mannose + G10597 <=> Dolichyl phosphate + G00007 (R06261, EC 2.4.1.261). Catalysed by alpha-1,2-mannosyltransferase: L201_005982 (91096652).

Interactions and regulation (reference wiring, genes placed by orthology)
  Key: -> activation, -| inhibition, => induced expression, =| repressed expression, --- binding, -+- dissociation, ..> indirect effect, -/- lost interaction, ... state change.
  L201_005800 is linked to L201_004610 (relation type not given)

Modules complete in this genome
  N-glycosylation by oligosaccharyltransferase (M00072)
